Organism: Utricularia gibba
Source: PlantRegMap
Method: promoter scan with the factor's binding motif, no further support

Genes with the motif in their promoter (538):
ctg09925.g26572, ctg10765.g26670, ctg11006.g26697, ctg12404.g26829, ctg13227.g26908, ctg13473.g26928, ctg14428.g27010, ctg15478.g27077, ctg17109.g27172, ctg17735.g27218, ctg19051.g27309, ctg35584.g27959, ctg37554.g28016, ctg37820.g28022, ctg49283.g28277, ctg51088.g28305, Scf00001.g102, Scf00001.g111, Scf00001.g126, Scf00001.g213, Scf00001.g332, Scf00001.g371, Scf00001.g4, Scf00001.g40, Scf00001.g53,
Scf00002.g408, Scf00002.g409, Scf00002.g414, Scf00002.g430, Scf00002.g431, Scf00002.g453, Scf00002.g498, Scf00002.g528, Scf00002.g565, Scf00002.g576, Scf00003.g659, Scf00003.g671, Scf00003.g741, Scf00004.g748, Scf00004.g787, Scf00004.g798, Scf00004.g832, Scf00004.g849, Scf00004.g896, Scf00004.g897, Scf00005.g1012, Scf00005.g1014, Scf00005.g1015, Scf00005.g939, Scf00005.g944,
Scf00005.g997, Scf00005.g998, Scf00007.g1270, Scf00007.g1284, Scf00007.g1311, Scf00008.g1399, Scf00008.g1454, Scf00008.g1468, Scf00009.g1479, Scf00009.g1530, Scf00009.g1573, Scf00010.g1616, Scf00010.g1658, Scf00011.g1734, Scf00011.g1752, Scf00011.g1767, Scf00011.g1769, Scf00012.g1844, Scf00012.g1872, Scf00012.g1900, Scf00013.g1945, Scf00013.g1955, Scf00013.g1956, Scf00013.g1990, Scf00013.g2056,
Scf00014.g2069, Scf00014.g2137, Scf00015.g2189, Scf00015.g2190, Scf00016.g2302, Scf00016.g2340, Scf00018.g2608, Scf00018.g2616, Scf00018.g2623, Scf00018.g2624, Scf00019.g2646, Scf00019.g2750, Scf00020.g2848, Scf00020.g2852, Scf00021.g2877, Scf00021.g2885, Scf00021.g2922, Scf00021.g2946, Scf00021.g2948, Scf00022.g3003, Scf00022.g3047, Scf00022.g3059, Scf00022.g3073, Scf00023.g3091, Scf00024.g3186,
Scf00028.g3529, Scf00029.g3735, Scf00029.g3736, Scf00030.g3779, Scf00030.g3797, Scf00030.g3815, Scf00031.g3849, Scf00031.g3890, Scf00031.g3893, Scf00032.g4004, Scf00032.g4005, Scf00034.g4112, Scf00034.g4186, Scf00034.g4187, Scf00036.g4331, Scf00036.g4363, Scf00037.g4395, Scf00038.g4457, Scf00038.g4489, Scf00039.g4560, Scf00040.g4640, Scf00040.g4655, Scf00041.g4744, Scf00041.g4754, Scf00041.g4755,
Scf00041.g4779, Scf00042.g4823, Scf00042.g4846, Scf00043.g4919, Scf00043.g4942, Scf00044.g5027, Scf00045.g5097, Scf00051.g5541, Scf00051.g5550, Scf00051.g5558, Scf00052.g5625, Scf00052.g5639, Scf00054.g5733, Scf00054.g5744, Scf00055.g5802, Scf00055.g5804, Scf00055.g5810, Scf00055.g5820, Scf00055.g5840, Scf00056.g5899, Scf00056.g5913, Scf00056.g5914, Scf00056.g5920, Scf00057.g5948, Scf00057.g5990,
Scf00058.g6017, Scf00058.g6018, Scf00058.g6049, Scf00058.g6050, Scf00059.g6071, Scf00059.g6074, Scf00059.g6091, Scf00060.g6165, Scf00060.g6174, Scf00060.g6216, Scf00062.g6306, Scf00062.g6338, Scf00062.g6350, Scf00063.g6357, Scf00063.g6375, Scf00063.g6382, Scf00063.g6398, Scf00066.g6559, Scf00066.g6560, Scf00068.g6694, Scf00071.g6855, Scf00076.g7121, Scf00076.g7123, Scf00076.g7124, Scf00076.g7131,
Scf00076.g7134, Scf00077.g7184, Scf00078.g7254, Scf00078.g7263, Scf00080.g7329, Scf00080.g7330, Scf00080.g7339, Scf00081.g7389, Scf00081.g7420, Scf00081.g7421, Scf00081.g7445, Scf00082.g7459, Scf00082.g7470, Scf00082.g7493, Scf00082.g7513, Scf00082.g7516, Scf00083.g7532, Scf00083.g7536, Scf00083.g7537, Scf00084.g7623, Scf00085.g7635, Scf00085.g7661, Scf00085.g7662, Scf00087.g7751, Scf00087.g7776,
Scf00088.g7801, Scf00089.g7885, Scf00090.g7946, Scf00090.g7947, Scf00092.g8011, Scf00092.g8012, Scf00094.g8136, Scf00095.g8227, Scf00098.g8360, Scf00100.g8427, Scf00101.g8515, Scf00104.g8664, Scf00104.g8665, Scf00105.g8721, Scf00107.g8813, Scf00107.g8814, Scf00109.g8909, Scf00109.g8910, Scf00109.g8911, Scf00110.g8964, Scf00110.g8973, Scf00110.g8976, Scf00112.g9065, Scf00112.g9085, Scf00113.g9091,
Scf00113.g9121, Scf00113.g9122, Scf00115.g9227, Scf00116.g9275, Scf00118.g9347, Scf00118.g9350, Scf00118.g9374, Scf00120.g9441, Scf00121.g9479, Scf00123.g9615, Scf00125.g9705, Scf00126.g9714, Scf00128.g9824, Scf00131.g9921, Scf00131.g9924, Scf00132.g10003, Scf00132.g9997, Scf00133.g10022, Scf00134.g10060, Scf00134.g10061, Scf00140.g10274, Scf00140.g10275, Scf00141.g10320, Scf00142.g10342, Scf00145.g10425,
Scf00149.g10587, Scf00149.g10588, Scf00149.g10593, Scf00149.g10594, Scf00149.g10608, Scf00149.g10613, Scf00149.g10626, Scf00151.g10669, Scf00151.g10680, Scf00151.g10684, Scf00151.g10685, Scf00155.g10810, Scf00159.g11004, Scf00164.g11199, Scf00166.g11265, Scf00167.g11292, Scf00167.g11300, Scf00169.g11357, Scf00169.g11372, Scf00175.g11545, Scf00175.g11546, Scf00177.g11597, Scf00178.g11637, Scf00178.g11639, Scf00185.g11824,
Scf00185.g11828, Scf00187.g11912, Scf00188.g11930, Scf00190.g11988, Scf00190.g11989, Scf00190.g12000, Scf00190.g12001, Scf00191.g12010, Scf00191.g12023, Scf00191.g12029, Scf00192.g12067, Scf00193.g12100, Scf00194.g12123, Scf00194.g12133, Scf00195.g12149, Scf00195.g12150, Scf00196.g12178, Scf00197.g12250, Scf00198.g12263, Scf00201.g12366, Scf00204.g12480, Scf00205.g12506, Scf00205.g12507, Scf00209.g12634, Scf00211.g12706,
Scf00212.g12715, Scf00216.g12864, Scf00217.g12892, Scf00221.g13003, Scf00224.g13104, Scf00226.g13146, Scf00227.g13186, Scf00231.g13314, Scf00232.g13344, Scf00235.g13422, Scf00237.g13475, Scf00238.g13496, Scf00238.g13497, Scf00240.g13546, Scf00241.g13571, Scf00241.g13577, Scf00241.g13578, Scf00242.g13591, Scf00245.g13675, Scf00248.g13724, Scf00248.g13726, Scf00248.g13740, Scf00248.g13741, Scf00250.g13783, Scf00254.g13888,
Scf00261.g14055, Scf00262.g14086, Scf00262.g14090, Scf00271.g14293, Scf00274.g14377, Scf00277.g14462, Scf00280.g14533, Scf00281.g14572, Scf00284.g14645, Scf00285.g14663, Scf00286.g14687, Scf00286.g14695, Scf00287.g14702, Scf00292.g14809, Scf00295.g14872, Scf00296.g14913, Scf00296.g14914, Scf00300.g14992, Scf00303.g15064, Scf00306.g15154, Scf00307.g15174, Scf00307.g15175, Scf00311.g15224, Scf00312.g15230, Scf00313.g15257,
Scf00324.g15498, Scf00327.g15553, Scf00329.g15601, Scf00330.g15607, Scf00334.g15691, Scf00334.g15692, Scf00337.g15753, Scf00337.g15754, Scf00337.g15771, Scf00340.g15838, Scf00349.g15997, Scf00350.g16021, Scf00355.g16146, Scf00362.g16295, Scf00368.g16407, Scf00371.g16434, Scf00373.g16491, Scf00375.g16510, Scf00375.g16516, Scf00388.g16774, Scf00388.g16775, Scf00389.g16798, Scf00390.g16808, Scf00392.g16846, Scf00392.g16847,
Scf00393.g16877, Scf00405.g17108, Scf00405.g17109, Scf00407.g17135, Scf00411.g17212, Scf00416.g17311, Scf00432.g17564, Scf00434.g17611, Scf00437.g17664, Scf00438.g17675, Scf00438.g17680, Scf00440.g17714, Scf00448.g17852, Scf00448.g17853, Scf00459.g18043, Scf00460.g18056, Scf00469.g18190, Scf00469.g18191, Scf00470.g18212, Scf00472.g18224, Scf00474.g18256, Scf00475.g18274, Scf00481.g18355, Scf00485.g18443, Scf00487.g18484,
Scf00490.g18542, Scf00515.g18901, Scf00517.g18931, Scf00518.g18934, Scf00520.g18959, Scf00528.g19041, Scf00528.g19046, Scf00536.g19158, Scf00541.g19236, Scf00541.g19239, Scf00543.g19251, Scf00544.g19272, Scf00569.g19572, Scf00570.g19590, Scf00571.g19612, Scf00572.g19624, Scf00574.g19652, Scf00575.g19661, Scf00576.g19677, Scf00599.g19930, Scf00600.g19949, Scf00606.g20017, Scf00617.g20115, Scf00618.g20127, Scf00618.g20130,
Scf00620.g20148, Scf00623.g20165, Scf00629.g20243, Scf00629.g20244, Scf00637.g20319, Scf00641.g20363, Scf00642.g20384, Scf00643.g20398, Scf00643.g20399, Scf00671.g20683, Scf00674.g20712, Scf00698.g20916, Scf00699.g20928, Scf00701.g20947, Scf00701.g20951, Scf00703.g20974, Scf00706.g20997, Scf00720.g21128, Scf00723.g21157, Scf00727.g21202, Scf00745.g21373, Scf00752.g21423, Scf00755.g21461, Scf00761.g21512, Scf00767.g21566,
Scf00769.g21594, Scf00769.g21595, Scf00771.g21608, Scf00775.g21640, Scf00781.g21704, Scf00791.g21794, Scf00791.g21795, Scf00794.g21812, Scf00798.g21845, Scf00800.g21866, Scf00802.g21886, Scf00812.g21956, Scf00818.g22011, Scf00828.g22072, Scf00834.g22112, Scf00849.g22243, Scf00880.g22447, Scf00906.g22634, Scf00907.g22641, Scf00910.g22662, Scf00911.g22664, Scf00913.g22681, Scf00915.g22701, Scf00936.g22816, Scf00946.g22873,
Scf00947.g22879, Scf00976.g23062, Scf00984.g23115, Scf00994.g23165, Scf01014.g23259, Scf01015.g23267, Scf01019.g23285, Scf01021.g23300, Scf01027.g23340, Scf01039.g23407, Scf01044.g23431, Scf01049.g23460, Scf01138.g23890, Scf01148.g23933, Scf01162.g24004, Scf01251.g24303, Scf01258.g24322, Scf01262.g24341, Scf01274.g24372, Scf01363.g24622, Scf01363.g24623, Scf01396.g24703, Scf01403.g24727, Scf01420.g24770, Scf01420.g24771,
Scf01452.g24845, Scf01458.g24851, Scf01458.g24853, Scf01463.g24871, Scf01463.g24873, Scf01508.g24965, Scf01535.g25015, Scf01552.g25049, Scf01597.g25108, Scf01758.g25311, Scf01824.g25399, Scf01829.g25404, Scf01864.g25432, Scf01896.g25467, Scf01896.g25468, Scf02250.g25740, Scf02355.g25800, Scf02383.g25820, Scf02385.g25824, Scf02487.g25884, Scf02588.g25927, Scf02605.g25934, Scf02608.g25939, Scf03024.g26092, Scf03047.g26108,
Scf03095.g26120, Scf03176.g26148, Scf03485.g26230, Scf03789.g26294, Scf03857.g26307, Scf03866.g26314, Scf03917.g26323, Scf03961.g26342, Scf04111.g26369, Scf04111.g26370, Scf04533.g26487, Scf04538.g26490, Scf04538.g26491

Regulon: Scf00021.g2937 targets
